# Citrate cycle (TCA cycle) - Crotalus tigris (Tiger rattlesnake)
KEGG pathway ctig00020
Organism: Crotalus tigris (Tiger rattlesnake) (Eukaryotes > Animals > Reptiles > Squamata)
The steps and any description are KEGG's general ones. This genome's genes are matched to them by orthology.
Class: Metabolism > Carbohydrate metabolism

The citrate cycle (TCA cycle, Krebs cycle) is an important aerobic pathway for the final steps of the oxidation of carbohydrates and fatty acids. The cycle starts with acetyl-CoA, the activated form of acetate, derived from glycolysis and pyruvate oxidation for carbohydrates and from beta oxidation of fatty acids. The two-carbon acetyl group in acetyl-CoA is transferred to the four-carbon compound of oxaloacetate to form the six-carbon compound of citrate. In a series of reactions two carbons in citrate are oxidized to CO2 and the reaction pathway supplies NADH for use in the oxidative phosphorylation and other metabolic processes. The pathway also supplies important precursor metabolites including 2-oxoglutarate. At the end of the cycle the remaining four-carbon part is transformed back to oxaloacetate. According to the genome sequence data, many organisms seem to lack genes for the full cycle, but contain genes for specific segments.

## Citrate cycle (TCA cycle, Krebs cycle) (module M00009, complete in this genome)
1) Acetyl-CoA + Oxaloacetate <=> Citrate. Citrate + CoA <=> Acetyl-CoA + H2O + Oxaloacetate (R00351, EC 2.3.3.1). Catalysed by citrate synthase: 120305471.
2) Citrate <=> Isocitrate. Citrate <=> cis-Aconitate + H2O (R01325, EC 4.2.1.3). Catalysed by aconitate hydratase: ACO2 (120304690), ACO1 (120310324). Then: Isocitrate <=> cis-Aconitate + H2O (R01900, EC 4.2.1.3). Catalysed by aconitate hydratase: ACO2, ACO1. Alternatively: Citrate <=> Isocitrate (R01324, EC 4.2.1.3). Catalysed by aconitate hydratase: ACO2, ACO1.
3) Isocitrate => 2-Oxoglutarate. Isocitrate + NADP+ <=> Oxalosuccinate + NADPH + H+ (R01899, EC 1.1.1.42). Catalysed by isocitrate dehydrogenase: IDH1 (120312327), IDH2 (120316438). Then: Oxalosuccinate <=> 2-Oxoglutarate + CO2 (R00268, EC 1.1.1.42). Catalysed by isocitrate dehydrogenase: IDH1, IDH2. Alternatively: Isocitrate + NADP+ <=> 2-Oxoglutarate + CO2 + NADPH + H+ (R00267, EC 1.1.1.42). Catalysed by isocitrate dehydrogenase: IDH1, IDH2. Alternatively: Isocitrate + NAD+ <=> 2-Oxoglutarate + CO2 + NADH + H+ (R00709, EC 1.1.1.41). Catalysed by isocitrate dehydrogenase (NAD+): IDH3A (120308169), IDH3B (120303919), IDH3G (120318454).
4) 2-Oxoglutarate + Enzyme N6-(lipoyl)lysine => [Dihydrolipoyllysine-residue succinyltransferase] S-succinyldihydrolipoyllysine. 2-Oxoglutarate + Thiamin diphosphate <=> 3-Carboxy-1-hydroxypropyl-ThPP + CO2 (R00621, EC 1.2.4.2). Catalysed by 2-oxoglutarate dehydrogenase E1 component: OGDHL (120307985), OGDH (120314022). Then: 3-Carboxy-1-hydroxypropyl-ThPP + Enzyme N6-(lipoyl)lysine <=> [Dihydrolipoyllysine-residue succinyltransferase] S-succinyldihydrolipoyllysine + Thiamin diphosphate (R03316, EC 1.2.4.2). Catalysed by 2-oxoglutarate dehydrogenase E1 component: OGDHL, OGDH. Alternatively: 2-Oxoglutarate + Enzyme N6-(lipoyl)lysine <=> [Dihydrolipoyllysine-residue succinyltransferase] S-succinyldihydrolipoyllysine + CO2 (R01700, EC 1.2.4.2). Catalysed by 2-oxoglutarate dehydrogenase E1 component: OGDHL, OGDH.
5) [Dihydrolipoyllysine-residue succinyltransferase] S-succinyldihydrolipoyllysine <=> Succinyl-CoA + Enzyme N6-(dihydrolipoyl)lysine. Succinyl-CoA + Enzyme N6-(dihydrolipoyl)lysine <=> CoA + [Dihydrolipoyllysine-residue succinyltransferase] S-succinyldihydrolipoyllysine (R02570, EC 2.3.1.61). Catalysed by 2-oxoglutarate dehydrogenase E2 component (dihydrolipoamide succinyltransferase): DLST (120311776), 120309844.
6) Enzyme N6-(dihydrolipoyl)lysine <=> Enzyme N6-(lipoyl)lysine. Enzyme N6-(dihydrolipoyl)lysine + NAD+ <=> Enzyme N6-(lipoyl)lysine + NADH + H+ (R07618, EC 1.8.1.4). Catalysed by dihydrolipoyl dehydrogenase: DLD (120313017).
7) Succinyl-CoA <=> Succinate. GTP + Succinate + CoA <=> GDP + Orthophosphate + Succinyl-CoA (R00432, EC 6.2.1.4). Catalysed by succinyl-CoA synthetase alpha subunit: SUCLG1 (120318603); succinyl-CoA synthetase beta subunit: SUCLA2 (120300331), SUCLG2 (120301418), 120320280, 120320282. Alternatively: ITP + Succinate + CoA <=> IDP + Orthophosphate + Succinyl-CoA (R00727, EC 6.2.1.4). Catalysed by succinyl-CoA synthetase alpha subunit: SUCLG1; succinyl-CoA synthetase beta subunit: SUCLA2, SUCLG2, 120320280, 120320282.
8) Succinate <=> Fumarate. Quinone + Succinate <=> Hydroquinone + Fumarate (R02164, EC 1.3.5.1). Catalysed by succinate dehydrogenase (ubiquinone) flavoprotein subunit: SDHA (120303012); succinate dehydrogenase (ubiquinone) iron-sulfur subunit: SDHB (120319222); succinate dehydrogenase (ubiquinone) cytochrome b560 subunit: SDHC (120317231); succinate dehydrogenase (ubiquinone) membrane anchor subunit: SDHD (120311262).
9) Fumarate <=> (S)-Malate. (S)-Malate <=> Fumarate + H2O (R01082, EC 4.2.1.2). Catalysed by fumarate hydratase, class II: FH (120303022).
10) (S)-Malate <=> Oxaloacetate. (S)-Malate + NAD+ <=> Oxaloacetate + NADH + H+ (R00342, EC 1.1.1.37). Catalysed by malate dehydrogenase: MDH1 (120307840); malate dehydrogenase: MDH2 (120304261).

## Pyruvate oxidation, pyruvate => acetyl-CoA (module M00307, complete in this genome)
1) Pyruvate + Thiamin diphosphate => 2-(alpha-Hydroxyethyl)thiamine diphosphate. Pyruvate + Thiamin diphosphate <=> 2-(alpha-Hydroxyethyl)thiamine diphosphate + CO2 (R00014, EC 1.2.4.1). Catalysed by pyruvate dehydrogenase E1 component subunit alpha: PDHA1 (120314287); pyruvate dehydrogenase E1 component subunit beta: PDHB (120300524).
2) 2-(alpha-Hydroxyethyl)thiamine diphosphate + Enzyme N6-(lipoyl)lysine <=> [Dihydrolipoyllysine-residue acetyltransferase] S-acetyldihydrolipoyllysine + Thiamin diphosphate (R03270, EC 1.2.4.1). Catalysed by pyruvate dehydrogenase E1 component subunit alpha: PDHA1; pyruvate dehydrogenase E1 component subunit beta: PDHB.
3) [Dihydrolipoyllysine-residue acetyltransferase] S-acetyldihydrolipoyllysine <=> Acetyl-CoA + Enzyme N6-(dihydrolipoyl)lysine. Acetyl-CoA + Enzyme N6-(dihydrolipoyl)lysine <=> CoA + [Dihydrolipoyllysine-residue acetyltransferase] S-acetyldihydrolipoyllysine (R02569, EC 2.3.1.12). Catalysed by pyruvate dehydrogenase E2 component (dihydrolipoyllysine-residue acetyltransferase): DLAT (120311257).
Alternative to steps 1-3: Pyruvate => Acetyl-CoA. Pyruvate + CoA + NAD+ <=> Acetyl-CoA + CO2 + NADH + H+ (R00209, EC 1.2.1.104). Catalysed by pyruvate dehydrogenase E1 component subunit alpha: PDHA1; pyruvate dehydrogenase E1 component subunit beta: PDHB; dihydrolipoyl dehydrogenase: DLD; pyruvate dehydrogenase E2 component (dihydrolipoyllysine-residue acetyltransferase): DLAT.
4) Enzyme N6-(dihydrolipoyl)lysine <=> Enzyme N6-(lipoyl)lysine. Reaction R07618 (DLD), as in step 6 of module M00009.

## Further reactions
Acetyl-CoA + Oxaloacetate <=> Citrate. ATP + Citrate + CoA <=> ADP + Orthophosphate + Acetyl-CoA + Oxaloacetate (R00352, EC 2.3.3.8). Catalysed by ATP citrate (pro-S)-lyase: ACLY (120315098), 120298003.
Oxaloacetate => Phosphoenolpyruvate. GTP + Oxaloacetate <=> GDP + Phosphoenolpyruvate + CO2 (R00431, EC 4.1.1.32). Catalysed by phosphoenolpyruvate carboxykinase (GTP): PCK2 (120305783), PCK1 (120307935).
Oxaloacetate => Phosphoenolpyruvate. ITP + Oxaloacetate <=> IDP + Phosphoenolpyruvate + CO2 (R00726, EC 4.1.1.32). Catalysed by phosphoenolpyruvate carboxykinase (GTP): PCK2, PCK1.
Pyruvate => Oxaloacetate. ATP + Pyruvate + HCO3- <=> ADP + Orthophosphate + Oxaloacetate (R00344, EC 6.4.1.1). Catalysed by pyruvate carboxylase: PC (120296935).

## Compounds on the reference map, across all species
Pyruvate; Acetyl-CoA; 2-Oxoglutarate; Oxaloacetate; Succinate; Thiamin diphosphate; Phosphoenolpyruvate; Succinyl-CoA; Fumarate; (S)-Malate; Citrate; Isocitrate; cis-Aconitate; 2-(alpha-Hydroxyethyl)thiamine diphosphate; Oxalosuccinate; 3-Carboxy-1-hydroxypropyl-ThPP; Enzyme N6-(lipoyl)lysine; Enzyme N6-(dihydrolipoyl)lysine; [Dihydrolipoyllysine-residue succinyltransferase] S-succinyldihydrolipoyllysine; [Dihydrolipoyllysine-residue acetyltransferase] S-acetyldihydrolipoyllysine

## Modules complete in this genome
Citrate cycle, first carbon oxidation, oxaloacetate => 2-oxoglutarate (M00010)
Citrate cycle, second carbon oxidation, 2-oxoglutarate => oxaloacetate (M00011)
Gluconeogenesis, oxaloacetate => fructose-6P (M00003)
Citrate cycle (TCA cycle, Krebs cycle) (M00009)
Pyruvate oxidation, pyruvate => acetyl-CoA (M00307)

## Related pathways
Glycolysis / Gluconeogenesis; Ascorbate and aldarate metabolism; Fatty acid biosynthesis; Fatty acid elongation; Fatty acid degradation; Oxidative phosphorylation; Arginine biosynthesis; Alanine, aspartate and glutamate metabolism; Valine, leucine and isoleucine degradation; Tyrosine metabolism; D-Amino acid metabolism; Glyoxylate and dicarboxylate metabolism
